Fatty acid beta-oxidation in Caballeronia humi

Class: Lipid metabolism. Proteins placed by automatic annotation (unreviewed entries).

Member: long-chain-acyl-CoA dehydrogenase (EC 1.3.8.8); medium-chain acyl-CoA dehydrogenase (EC 1.3.8.7). Genes: AWB65_01052 (A0A158FMG6)
  a long-chain 2,3-saturated fatty acyl-CoA + oxidized [electron-transfer flavoprotein] + H(+) = a long-chain (2E)-enoyl-CoA + reduced [electron-transfer flavoprotein] [RHEA:17721]
  a medium-chain 2,3-saturated fatty acyl-CoA + oxidized [electron-transfer flavoprotein] + H(+) = a medium-chain (2E)-enoyl-CoA + reduced [electron-transfer flavoprotein] [RHEA:14477]
Member: 3-hydroxyacyl-CoA dehydrogenase (EC 1.1.1.35). Genes: AWB65_00391 (A0A158EZD2), AWB65_03154 (A0A158HB42), AWB65_03479 (A0A158HLD3)
  a (3S)-3-hydroxyacyl-CoA + NAD(+) = a 3-oxoacyl-CoA + NADH + H(+) [RHEA:22432]
